One subsystem of EMBL GEMs Balneatrix alpica DSM 16621, a genome-scale metabolic model of Balneatrix alpica DSM 16621: 10 reactions and 15 genes.
The model file names no subsystems; reactions are grouped by the subsystem or pathway that their identifiers have in BiGG, VMH, KEGG or MetaCyc, so a group may be only a fragment of its pathway.

1. Alanine racemase, EC 5.1.1.1
   L-Alanine <-> D-Alanine  (cytosol)
   Genes: WP_027312670.1

2. D-Amino acid dehydrogenase, EC 1.4.99.1
   D-Alanine + FAD + H2O -> FADH2 + Ammonium + Pyruvate  (cytosol)
   Genes: WP_027312672.1

3. L-alanine transaminase, EC 2.6.1.2
   2-Oxoglutarate + L-Alanine <-> L-Glutamate + Pyruvate  (cytosol)
   Genes: WP_027312080.1 or WP_027313229.1 or WP_027313555.1

4. Aspartate transaminase, EC 2.6.1.1
   2-Oxoglutarate + L-Aspartate <-> L-Glutamate + Oxaloacetate  (cytosol)
   Genes: WP_027311491.1 or WP_027313506.1 or WP_027314003.1 or WP_027314223.1

5. Aspartate semialdehyde dehydrogenase  irreversible, EC 1.2.1.11
   4-Phospho-L-aspartate + H+ + NADPH -> L-Aspartate 4-semialdehyde + NADP+ + Phosphate  (cytosol)
   Genes: WP_027313041.1

6. L-asparaginase, EC 3.5.1.38
   L-Asparagine + H2O -> L-Aspartate + Ammonium  (periplasm)
   Genes: WP_027311455.1

7. L-asparaginase, EC 3.5.1.38
   L-Asparagine + H2O -> L-Aspartate + Ammonium  (cytosol)
   Genes: WP_027311455.1

8. Asparagine synthase (glutamine-hydrolysing), EC 6.3.5.4
   L-Aspartate + ATP + L-Glutamine + H2O -> AMP + L-Asparagine + L-Glutamate + H+ + Diphosphate  (cytosol)
   Genes: WP_027311499.1 or WP_027311914.1

9. L-aspartate oxidase, EC 1.4.3.2
   L-Aspartate + H2O + O2 -> Hydrogen peroxide + Ammonium + Oxaloacetate  (cytosol)
   Genes: WP_027313976.1

10. L-aspartase, EC 4.3.1.1
   L-Aspartate -> Fumarate + Ammonium  (cytosol)
   Genes: WP_051527498.1

Genes: WP_027312670.1, WP_027312080.1, WP_027313229.1, WP_027313555.1, WP_027313041.1, WP_027311455.1, WP_027311499.1, WP_027311914.1, WP_027313976.1, WP_051527498.1, WP_027311491.1, WP_027313506.1, WP_027314003.1, WP_027314223.1, WP_027312672.1

Subsystem: Alanine and Aspartate Metabolism